EMBL GEMs Pseudomonas taeanensis MS 3: Pyruvate metabolism
Organism: Pseudomonas taeanensis MS 3
10 reactions and 20 genes.
The model file names no subsystems; reactions are grouped by the subsystem or pathway that their identifiers have in BiGG, VMH, KEGG or MetaCyc, so a group may be only a fragment of its pathway.

1. Acetate kinase (ACKr), EC 2.7.2.15
   Acetate + ATP <=> Acetyl phosphate + ADP  (cytosol)
   Genes: WP_025166705.1

2. Phosphotransacetylase (PTAr), EC 2.3.1.8
   Acetyl-CoA + Phosphate <=> Acetyl phosphate + CoA  (cytosol)
   Genes: WP_025166706.1

3. Acetyl-CoA synthetase (ACS), EC 6.2.1.1
   Acetate + ATP + CoA => Acetyl-CoA + AMP + Diphosphate  (cytosol)
   Genes: WP_025164708.1 or WP_025165640.1 or WP_025166186.1

4. Acetaldehyde dehydrogenase (acetylating) (ACALD), EC 1.2.1.10
   Acetaldehyde + CoA + NAD+ <=> Acetyl-CoA + H+ + NADH  (cytosol)
   Genes: WP_025164900.1 or WP_025165191.1 or WP_025167836.1

5. Aldose reductase (acetol) (ALR3)
   Acetol + H+ + NADPH => (S)-Propane-1,2-diol + NADP+  (cytosol)

6. D-Lactaldehyde NAD+ oxidoreductase (glutathione-formylating) (LALDO)
   Reduced glutathione + D-Lactaldehyde + NAD+ <=> H+ + (R)-S-Lactoylglutathione + NADH  (cytosol)
   Genes: WP_025165226.1

7. Oxaloacetate decarboxylase (OAADC), EC 4.1.1.3
   H+ + Oxaloacetate => CO2 + Pyruvate  (cytosol)
   Genes: WP_025163785.1 or (WP_025165381.1 and WP_025165382.1 and WP_025165383.1)

8. Pyruvate flavodoxin oxidoreductase (PFOR), EC 1.2.7.-, 1.2.7.1
   CoA + H+ + Pyruvate + Flavodoxin (oxidized) - obsolete => Acetyl-CoA + CO2 + Flavodoxin (reduced) - obsolete  (cytosol)
   Genes: (WP_025164460.1 and WP_025164960.1) or (WP_025164960.1 and WP_025166076.1)

9. Alcohol dehydrogenase  reverse rxn  acetaldehyde   ethanol (ALCD2ir), EC 1.1.1.71
   Acetaldehyde + H+ + NADH => Ethanol + NAD+  (cytosol)
   Genes: WP_025164075.1 or WP_025164959.1

10. Alcohol dehydrogenase (ethanol) (ALCD2x), EC 1.1.1.71
   Ethanol + NAD+ <=> Acetaldehyde + H+ + NADH  (cytosol)
   Genes: WP_025164075.1 or WP_025164737.1 or WP_025164959.1 or WP_025165226.1 or WP_025167775.1